MAP1LC3C: predicted functional interactions
Reactome functional interaction network. Organism: Homo sapiens.

- MAP1LC3C has a predicted functional interaction (classifier score) with ATG13 (0.89), ATG16L1 (0.89), ATG2A (0.94), ATG3 (0.93), ATG5 (0.89), GABARAPL1 (0.89), GABARAPL2 (0.92), MAP1LC3A (0.89), PDCD6IP (0.89), RB1CC1 (0.89), STX17 (0.89), TECPR2 (0.92), ULK1 (0.92), WIPI2 (0.92).